Hyaluronan biosynthesis in Channa argus

Class: Glycan biosynthesis. Proteins placed by automatic annotation (unreviewed entries).

Member: hyaluronan synthase (EC 2.4.1.212). Genes: EXN66_Car007292 (A0A6G1PN23)
  [hyaluronan](n) + UDP-N-acetyl-alpha-D-glucosamine = N-acetyl-beta-D-glucosaminyl-(1->4)-[hyaluronan](n) + UDP + H(+) [RHEA:20465]
  N-acetyl-beta-D-glucosaminyl-(1->4)-[hyaluronan](n) + UDP-alpha-D-glucuronate = [hyaluronan](n+1) + UDP + H(+) [RHEA:12528]
